Organism: Desulfobacter latus. Proteins placed by automatic annotation (unreviewed entries).

Other members. Genes: HXW94_07315 (A0A850T6Z8)

Pathway: phosphatidylglycerol biosynthesis (phospholipid metabolism) in Desulfobacter latus.
